Pathway: Sphingolipid metabolism - Saccharomyces cerevisiae (budding yeast)
KEGG pathway sce00600
Organism: Saccharomyces cerevisiae (budding yeast) (Eukaryotes > Fungi > Ascomycetes > Saccharomycetes)
Class: Metabolism > Lipid metabolism

Sphingosine degradation (module M00100, complete in this genome):
1. Sphingosine => Sphingosine 1-phosphate. Sphingosine + ATP <=> Sphingosine 1-phosphate + ADP (R01926, EC 2.7.1.91). Catalysed by sphingosine kinase: LCB5 (YLR260W), LCB4 (YOR171C).
2. Sphingosine 1-phosphate => Ethanolamine phosphate. Sphingosine 1-phosphate <=> Ethanolamine phosphate + Hexadecenal (R06516, EC 4.1.2.27). Catalysed by sphinganine-1-phosphate aldolase: DPL1 (YDR294C).

Sphingosine biosynthesis (module M00099, partly present):
1. Palmitoyl-CoA => 3-Dehydrosphinganine. Palmitoyl-CoA + L-Serine <=> 3-Dehydrosphinganine + CoA + CO2 (R01281, EC 2.3.1.50). Catalysed by serine palmitoyltransferase: LCB2 (YDR062W), LCB1 (YMR296C).
2. 3-Dehydrosphinganine => Sphinganine. Sphinganine + NADP+ <=> 3-Dehydrosphinganine + NADPH + H+ (R02978, EC 1.1.1.102). Catalysed by 3-dehydrosphinganine reductase: TSC10 (YBR265W).
3. Sphinganine => Dihydroceramide. Acyl-CoA + Sphinganine <=> CoA + Dihydroceramide (R06517, EC 2.3.1.297). Catalysed by very-long-chain ceramide synthase: LAG1 (YHL003C), LAC1 (YKL008C).
4. Dihydroceramide => N-Acylsphingosine. Reaction R06519. No gene is listed for this step.
5. N-Acylsphingosine => Sphingosine. Reaction R01494. No gene is listed for this step.

Further reactions:
  Dihydroceramide => Sphinganine. Dihydroceramide + H2O <=> Fatty acid + Sphinganine (R06518, EC 3.5.1.23). Catalysed by dihydroceramidase: YDC1 (YPL087W).
  Sphinganine => Sphinganine 1-phosphate. ATP + Sphinganine <=> ADP + Sphinganine 1-phosphate (R02976, EC 2.7.1.91). Catalysed by sphingosine kinase: LCB5, LCB4.
  Sphinganine 1-phosphate => Ethanolamine phosphate. Sphinganine 1-phosphate <=> Ethanolamine phosphate + Hexadecanal (R02464, EC 4.1.2.27). Catalysed by sphinganine-1-phosphate aldolase: DPL1.
  Sphinganine 1-phosphate => Sphinganine. Sphinganine 1-phosphate + H2O <=> Sphinganine + Orthophosphate (R06520, EC 3.1.3.4, 3.1.3.-). Catalysed by dihydrosphingosine 1-phosphate phosphatase: LCB3 (YJL134W), YSR3 (YKR053C).
  Sphinganine => Phytosphingosine. Sphinganine + 2 Ferrocytochrome b5 + Oxygen + 2 H+ <=> Phytosphingosine + 2 Ferricytochrome b5 + H2O (R06525, EC 1.14.18.5). Catalysed by sphinganine C4-monooxygenase: SUR2 (YDR297W).
  Phytosphingosine => Phytoceramide. C26-CoA + Phytosphingosine <=> CoA + Phytoceramide (R06527, EC 2.3.1.297). Catalysed by very-long-chain ceramide synthase: LAG1, LAC1.
  Phytoceramide => Phytosphingosine. Phytoceramide + H2O <=> Fatty acid + Phytosphingosine (R06528, EC 3.5.1.23). Catalysed by phytoceramidase: YPC1 (YBR183W).
  Dihydroceramide => Phytoceramide. Dihydroceramide + 2 Ferrocytochrome b5 + Oxygen + 2 H+ <=> Phytoceramide + 2 Ferricytochrome b5 + H2O (R06526, EC 1.14.18.5). Catalysed by sphinganine C4-monooxygenase: SUR2.
  Sphingomyelin => N-Acylsphingosine. Sphingomyelin + H2O <=> N-Acylsphingosine + Choline phosphate (R02541, EC 3.1.4.12). Catalysed by sphingomyelin phosphodiesterase 2: ISC1 (YER019W).

Compounds on the reference map, across all species:
L-Serine; Palmitoyl-CoA; N-Acylsphingosine; Sphingosine; Ethanolamine phosphate; Sphingomyelin; Sphinganine; Sphinganine 1-phosphate; Glucosylceramide; Lactosylceramide; Psychosine; Galactosylceramide; 3-Dehydrosphinganine; Ceramide 1-phosphate; D-Glucosylsphingosine; Globoside; Lactosylceramide sulfate; Sphingosyl-phosphocholine; GM3; alpha-D-Galactosyl-(1->4)-beta-D-galactosyl-(1->4)-beta-D-glucosyl-(1<->1)-ceramide; N-Acetyl-D-galactosaminyl-(N-acetylneuraminyl)-D-galactosyl-D-glucosylceramide; D-Galactosyl-N-acetyl-D-galactosaminyl-(N-acetylneuraminyl)-D-galactosyl-D-glucosylceramide; Ceramide 2-aminoethylphosphonate; Ceramide phosphoethanolamine; Sphingosine 1-phosphate; Sulfatide; Digalactosylceramide; Digalactosylceramide sulfate; GM4; GA2; GA1; Dihydroceramide; Phytosphingosine; Phytoceramide; Gangliotriaosylceramide-II3 sulfate

Modules complete in this genome:
  Sphingosine degradation (M00100)

Related pathways:
  Glycine, serine and threonine metabolism

References:
  Merrill AH Jr. De novo sphingolipid biosynthesis: a necessary, but dangerous, pathway. J Biol Chem 277:25843-6 (2002) doi:10.1074/jbc.R200009200
  Tani M et al. Purification and characterization of a neutral ceramidase from mouse liver. A single protein catalyzes the reversible reaction in which ceramide is both hydrolyzed and synthesized. J Biol Chem 275:3462-8 (2000) doi:10.1074/jbc.275.5.3462
  Hannun YA et al. Enzymes of sphingolipid metabolism: from modular to integrative signaling. Biochemistry 40:4893-903 (2001) doi:10.1021/bi002836k
  Merrill AH Jr and Wang E. Enzymes of ceramide biosynthesis. Methods Enzymol 209:427-37 (1992) PMID:1495423
  Hirschberg K et al. The long-chain sphingoid base of sphingolipids is acylated at the cytosolic surface of the endoplasmic reticulum in rat liver. Biochem J 290 ( Pt 3):751-7 (1993) PMID:8457204
  Dickson RC and Lester RL. Metabolism and selected functions of sphingolipids in the yeast Saccharomyces cerevisiae. Biochim Biophys Acta 1438:305-21 (1999) doi:10.1016/S1388-1981(99)00068-2
